Pathway: Glycerophospholipid metabolism - Isoalcanivorax pacificus
KEGG pathway apac00564
Organism: Isoalcanivorax pacificus (Prokaryotes > Bacteria > other Gammaproteobacteria > Isoalcanivorax)
Projected from a reference pathway through KEGG orthologs, so not all of it need apply to this organism.
Class: Metabolism > Lipid metabolism

## Phosphatidylethanolamine (PE) biosynthesis, PA => PS => PE (module M00093, complete in this genome)
Step 1: Phosphatidate => CDP-diacylglycerol. CTP + Phosphatidate <=> Diphosphate + CDP-diacylglycerol (R01799, EC 2.7.7.41). Catalysed by phosphatidate cytidylyltransferase: S7S_12075.
Step 2: CDP-diacylglycerol => Phosphatidylserine. CDP-diacylglycerol + L-Serine <=> CMP + Phosphatidylserine (R01800, EC 2.7.8.8). Catalysed by CDP-diacylglycerol---serine O-phosphatidyltransferase: S7S_03470.
Step 3: Phosphatidylserine => Phosphatidylethanolamine. Phosphatidylserine <=> Phosphatidylethanolamine + CO2 (R02055, EC 4.1.1.65). Catalysed by phosphatidylserine decarboxylase: S7S_15830.

## Further reactions
  1,2-Diacyl-sn-glycerol => Phosphatidate. ATP + 1,2-Diacyl-sn-glycerol <=> ADP + Phosphatidate (R02240, EC 2.7.1.107). Catalysed by diacylglycerol kinase (ATP): S7S_04625.
  Phosphatidylcholine => 1-Acyl-sn-glycero-3-phosphocholine. Phosphatidylcholine + H2O <=> 1-Acyl-sn-glycero-3-phosphocholine + Fatty acid (R01315, EC 3.1.1.4). Catalysed by phospholipase A1/A2: S7S_15195; TAG lipase / steryl ester hydrolase / phospholipase A2 / LPA acyltransferase: S7S_11620.
  Phosphatidylcholine => 2-Acyl-sn-glycero-3-phosphocholine. Phosphatidylcholine + H2O <=> 2-Acyl-sn-glycero-3-phosphocholine + Fatty acid (R01316, EC 3.1.1.32). Catalysed by phospholipase A1/A2: S7S_15195.
  sn-Glycero-3-phosphocholine => sn-Glycerol 3-phosphate + Choline. sn-Glycero-3-phosphocholine + H2O <=> Choline + sn-Glycerol 3-phosphate (R01030, EC 3.1.4.46). Catalysed by glycerophosphoryl diester phosphodiesterase: S7S_10050.
  sn-Glycerol 3-phosphate <=> Glycerone phosphate. sn-Glycerol 3-phosphate + NAD+ <=> Glycerone phosphate + NADH + H+ (R00842, EC 1.1.1.94). Catalysed by glycerol-3-phosphate dehydrogenase (NAD(P)+): gpsA (S7S_08045).
  1-Acyl-sn-glycerol 3-phosphate => Phosphatidate. Phosphatidate + CoA <=> 1-Acyl-sn-glycerol 3-phosphate + Acyl-CoA (R02241, EC 2.3.1.51). Catalysed by 1-acyl-sn-glycerol-3-phosphate acyltransferase: S7S_00035, S7S_13480; TAG lipase / steryl ester hydrolase / phospholipase A2 / LPA acyltransferase: S7S_11620.
  sn-Glycerol 3-phosphate <=> Glycerone phosphate. sn-Glycerol 3-phosphate + NADP+ <=> Glycerone phosphate + NADPH + H+ (R00844, EC 1.1.1.94). Catalysed by glycerol-3-phosphate dehydrogenase (NAD(P)+): gpsA.
  sn-Glycerol 3-phosphate <=> Glycerone phosphate. sn-Glycerol 3-phosphate + FAD <=> Glycerone phosphate + FADH2 (R00848, EC 1.1.5.3). Catalysed by glycerol-3-phosphate dehydrogenase: S7S_09435.
  sn-Glycerol 3-phosphate => 1-Acyl-sn-glycerol 3-phosphate. sn-Glycerol 3-phosphate + Acyl-CoA <=> 1-Acyl-sn-glycerol 3-phosphate + CoA (R00851, EC 2.3.1.15). Catalysed by glycerol-3-phosphate O-acyltransferase: S7S_12225.
  sn-Glycerol 3-phosphate => 1-Acyl-sn-glycerol 3-phosphate. Acyl phosphate + sn-Glycerol 3-phosphate <=> 1-Acyl-sn-glycerol 3-phosphate + Orthophosphate (R12241, EC 2.3.1.275). Catalysed by acyl phosphate:glycerol-3-phosphate acyltransferase: S7S_15010.
  Phosphatidylserine => 2-Acyl-sn-glycero-3-phosphoserine. Phosphatidylserine + H2O <=> 2-Acyl-sn-glycero-3-phosphoserine + Fatty acid (R04034, EC 3.1.1.32). Catalysed by phospholipase A1/A2: S7S_15195.
  Phosphatidylethanolamine => 1-Acyl-sn-glycero-3-phosphoethanolamine. Phosphatidylethanolamine + H2O <=> 1-Acyl-sn-glycero-3-phosphoethanolamine + Fatty acid (R02053, EC 3.1.1.4). Catalysed by phospholipase A1/A2: S7S_15195; TAG lipase / steryl ester hydrolase / phospholipase A2 / LPA acyltransferase: S7S_11620.
  sn-Glycero-3-phosphoethanolamine => Ethanolamine + sn-Glycerol 3-phosphate. sn-Glycero-3-phosphoethanolamine + H2O <=> Ethanolamine + sn-Glycerol 3-phosphate (R01470, EC 3.1.4.46). Catalysed by glycerophosphoryl diester phosphodiesterase: S7S_10050.
  Phosphatidylethanolamine => 2-Acyl-sn-glycero-3-phosphoethanolamine. Phosphatidylethanolamine + H2O <=> 2-Acyl-sn-glycero-3-phosphoethanolamine + Fatty acid (R02054, EC 3.1.1.32). Catalysed by phospholipase A1/A2: S7S_15195.
  CDP-diacylglycerol => Phosphatidylglycerophosphate. CDP-diacylglycerol + sn-Glycerol 3-phosphate <=> CMP + Phosphatidylglycerophosphate (R01801, EC 2.7.8.5). Catalysed by CDP-diacylglycerol---glycerol-3-phosphate 3-phosphatidyltransferase: S7S_09040.
  Phosphatidylglycerophosphate => Phosphatidylglycerol. Phosphatidylglycerophosphate + H2O <=> Phosphatidylglycerol + Orthophosphate (R02029, EC 3.1.3.27). Catalysed by phosphatidylglycerophosphatase A: S7S_15540.
  Phosphatidylglycerol => Cardiolipin. 2 Phosphatidylglycerol <=> Cardiolipin + Glycerol (R07390, EC 2.7.8.-). Catalysed by cardiolipin synthase A/B: S7S_11525, S7S_08185.
  Phosphatidylglycerol => Cardiolipin. Phosphatidylglycerol + Phosphatidylethanolamine <=> Cardiolipin + Ethanolamine (R11062, EC 2.7.8.-). Catalysed by cardiolipin synthase C: S7S_11210, S7S_11205.

## Modules complete in this genome
  Phosphatidylethanolamine (PE) biosynthesis, PA => PS => PE (M00093)
